A KEGG organism pathway
Organism: Nilaparvata lugens (brown planthopper) (Eukaryotes > Animals > Insects > other Insecta)
Derived from the reference map by orthology, which does not show that the pathway is active here.

Reactions
Thiamin monophosphate => Thiamine. Thiamin monophosphate + H2O <=> Thiamine + Orthophosphate (R02135, EC 3.1.3.1, 3.1.3.2). Catalysed by alkaline phosphatase: 111052817, 111043695, 111054115, 111045581, 111057276, 111058397; low molecular weight phosphotyrosine protein phosphatase: 111047238.
Thiamine => Thiamin diphosphate. ATP + Thiamine <=> AMP + Thiamin diphosphate (R00619, EC 2.7.6.2). Catalysed by thiamine pyrophosphokinase: 111050338.
Thiamin diphosphate => Thiamin monophosphate. Thiamin diphosphate + H2O <=> Thiamin monophosphate + Orthophosphate (R00615, EC 3.6.1.15). Catalysed by nucleoside-triphosphatase: 111043306.
Thiamin diphosphate => Thiamin triphosphate. Thiamin diphosphate + ADP <=> Thiamin triphosphate + AMP (R11319, EC 2.7.4.3). Catalysed by adenylate kinase: Ak2 (111049845), 111062598, 120348701, 120355954, Ak1 (111055899), 111056976.
[Enzyme]-cysteine + L-Cysteine => [Enzyme]-S-sulfanylcysteine. [Enzyme]-cysteine + L-Cysteine <=> [Enzyme]-S-sulfanylcysteine + L-Alanine (R07460, EC 2.8.1.7). Catalysed by cysteine desulfurase: Nfs1 (111052876).

Compounds on the reference map, across all species
NAD+; Pyridoxal phosphate; Pyruvate; Glycine; Thiamin diphosphate; L-Tyrosine; L-Cysteine; D-Glyceraldehyde 3-phosphate; Thiamine; Thiamin monophosphate; 4-Amino-5-hydroxymethyl-2-methylpyrimidine; Thiamine acetic acid; Thiamin triphosphate; Aminoimidazole ribotide; 5-(2-Hydroxyethyl)-4-methylthiazole; 4-Methyl-5-(2-phosphooxyethyl)thiazole; 4-Amino-2-methyl-5-(phosphooxymethyl)pyrimidine; 4-Amino-5-hydroxymethyl-2-methylpyrimidine diphosphate; Thiamine aldehyde; 1-Deoxy-D-xylulose 5-phosphate; Iminoglycine; Sulfur-carrier protein; [Enzyme]-cysteine; [Enzyme]-S-sulfanylcysteine; Adenylyl-[sulfur-carrier protein]; Thiocarboxy-[sulfur-carrier protein]; N-Formyl-4-amino-5-aminomethyl-2-methylpyrimidine; 2-[(2R,5Z)-2-Carboxy-4-methylthiazol-5(2H)-ylidene]ethyl phosphate; 2-(2-Carboxy-4-methylthiazol-5-yl)ethyl phosphate; 4-Amino-5-aminomethyl-2-methylpyrimidine; ADP-5-ethyl-4-methylthiazole-2-carboxylate

This pathway is Thiamine metabolism - Nilaparvata lugens (brown planthopper).
KEGG pathway nlu00730
Class: Metabolism > Metabolism of cofactors and vitamins

Related pathways
Glycolysis / Gluconeogenesis; Purine metabolism; Glycine, serine and threonine metabolism; Cysteine and methionine metabolism; Phenylalanine, tyrosine and tryptophan biosynthesis; Vitamin B6 metabolism
